Arginine and proline metabolism in Streptomyces xiamenensis 318
Subsystem of EMBL GEMs Streptomyces xiamenensis 318, a genome-scale metabolic model of Streptomyces xiamenensis 318. It holds 26 reactions and 27 genes.
The model file names no subsystems; reactions are grouped by the subsystem or pathway that their identifiers have in BiGG, VMH, KEGG or MetaCyc, so a group may be only a fragment of its pathway.

1. Acetylornithine deacetylase (ACODA), EC 3.5.1.16
   N2-Acetyl-L-ornithine + H2O -> Acetate + Ornithine  (cytosol)
   Genes: SXIM_RS25635 [WP_046725222_1]

2. Ornithine carbamoyltransferase (OCBT), EC 2.1.3.3
   Carbamoyl phosphate + Ornithine <-> L-Citrulline + H+ + Phosphate  (cytosol)
   Genes: argF [WP_030730385_1]

3. Argininosuccinate synthase (ARGSS), EC 6.3.4.5
   L-Aspartate + ATP + L-Citrulline -> AMP + N(omega)-(L-Arginino)succinate + H+ + Diphosphate  (cytosol)
   Genes: argG [WP_046725283_1] or argH [WP_078847043_1]

4. Argininosuccinate lyase (ARGSL), EC 4.3.2.1
   N(omega)-(L-Arginino)succinate <-> L-Arginine + Fumarate  (cytosol)
   Genes: argH [WP_030727281_1] or argG [WP_046725283_1] or argH [WP_078847043_1]

5. Ornithine transaminase (ORNTA), EC 2.6.1.13
   2-Oxoglutarate + Ornithine -> L-Glutamate + L-Glutamate 5-semialdehyde  (cytosol)
   Genes: rocD [WP_030728903_1]

6. L-glutamate 5-semialdehyde dehydratase (spontaneous) (G5SADs)
   L-Glutamate 5-semialdehyde -> 1-Pyrroline-5-carboxylate + H+ + H2O  (cytosol)
   Genes: none (spontaneous)

7. 1-pyrroline-5-carboxylate dehydrogenase (P5CD), EC 1.5.1.12
   1-Pyrroline-5-carboxylate + 2 H2O + Nicotinamide adenine dinucleotide -> L-Glutamate + H+ + Nicotinamide adenine dinucleotide - reduced  (cytosol)
   Genes: paaN [WP_046724179_1] or pruA [WP_046724913_1]

8. N-acetylglutamate synthase (ACGS), EC 2.3.1.1
   Acetyl-CoA + L-Glutamate -> N-Acetyl-L-glutamate + Coenzyme A + H+  (cytosol)
   Genes: argJ [WP_046722772_1] or SXIM_RS11260 [WP_078635645_1]

9. Acetylglutamate kinase (ACGK), EC 2.7.2.8
   N-Acetyl-L-glutamate + ATP -> N-Acetyl-L-glutamyl 5-phosphate + ADP  (cytosol)
   Genes: WP_030727295.1

10. N-acetyl-g-glutamyl-phosphate reductase (AGPR), EC 1.2.1.38
   N-Acetyl-L-glutamate 5-semialdehyde + Nicotinamide adenine dinucleotide phosphate + Phosphate <-> N-Acetyl-L-glutamyl 5-phosphate + H+ + Nicotinamide adenine dinucleotide phosphate - reduced  (cytosol)
   Genes: argC [WP_030727301_1]

11. Acetylornithine transaminase (ACOTA), EC 2.6.1.11
   N2-Acetyl-L-ornithine + 2-Oxoglutarate <-> N-Acetyl-L-glutamate 5-semialdehyde + L-Glutamate  (cytosol)
   Genes: SXIM_RS02100 [WP_046722770_1]

12. N-acetylornithine deacetylase (NACODA)
   N-Acetyl-L-glutamate 5-semialdehyde + H2O -> Acetate + L-Glutamate 5-semialdehyde  (cytosol)
   Genes: SXIM_RS25635 [WP_046725222_1]

13. Glutamate 5-kinase (GLU5K), EC 2.7.2.11
   ATP + L-Glutamate -> ADP + L-Glutamate 5-phosphate  (cytosol)
   Genes: proB [WP_078846861_1]

14. Glutamate-5-semialdehyde dehydrogenase (G5SD), EC 1.2.1.41
   L-Glutamate 5-phosphate + H+ + Nicotinamide adenine dinucleotide phosphate - reduced -> L-Glutamate 5-semialdehyde + Nicotinamide adenine dinucleotide phosphate + Phosphate  (cytosol)
   Genes: SXIM_RS07495 [WP_046723356_1]

15. Glutamate 5 semialdehyde dehydrogenase (G5SD2), EC 1.2.1.41
   L-Glutamate 5-phosphate + H+ + Nicotinamide adenine dinucleotide - reduced -> L-Glutamate 5-semialdehyde + Nicotinamide adenine dinucleotide + Phosphate  (cytosol)
   Genes: SXIM_RS07495 [WP_046723356_1]

16. Pyrroline-5-carboxylate reductase (P5CR), EC 1.5.1.2
   1-Pyrroline-5-carboxylate + 2 H+ + Nicotinamide adenine dinucleotide phosphate - reduced -> Nicotinamide adenine dinucleotide phosphate + L-Proline  (cytosol)
   Genes: proC [WP_030734865_1]

17. Proline dehydrogenase (PROD2), EC 1.5.99.8
   Flavin adenine dinucleotide oxidized + L-Proline -> 1-Pyrroline-5-carboxylate + Flavin adenine dinucleotide reduced + H+  (cytosol)
   Genes: paaN [WP_046724179_1] or SXIM_RS21465 [WP_046725835_1]

18. Pyrroline-5-carboxylate reductase(nadh) (P5CRx), EC 1.5.99.8
   1-Pyrroline-5-carboxylate + 2 H+ + Nicotinamide adenine dinucleotide - reduced -> Nicotinamide adenine dinucleotide + L-Proline  (cytosol)
   Genes: proC [WP_030734865_1]

19. Agmatinase (AGMT), EC 3.5.3.11
   Agmatine + H2O -> Putrescine + Urea  (cytosol)
   Genes: speB [WP_078635316_1] or WP_078635317.1

20. Putrescine Transaminase (PTRCTA), EC 2.6.1.82
   2-Oxoglutarate + Putrescine -> 4-Aminobutanal + L-Glutamate  (cytosol)

21. Aminobutyraldehyde dehydrogenase (ABUTD), EC 1.2.1.3
   4-Aminobutanal + H2O + Nicotinamide adenine dinucleotide -> 4-Aminobutanoate + 2 H+ + Nicotinamide adenine dinucleotide - reduced  (cytosol)
   Genes: SXIM_RS17370 [WP_030728658_1] or SXIM_RS21950 [WP_046724941_1]

22. 4-aminobutyrate transaminase (ABTA), EC 2.6.1.19
   4-Aminobutanoate + 2-Oxoglutarate -> L-Glutamate + Succinic semialdehyde  (cytosol)
   Genes: gabT [WP_030738252_1]

23. Succinate-semialdehyde dehydrogenase (NAD) (SSALx), EC 1.2.1.24
   H2O + Nicotinamide adenine dinucleotide + Succinic semialdehyde -> 2 H+ + Nicotinamide adenine dinucleotide - reduced + Succinate  (cytosol)
   Genes: SXIM_RS22005 [WP_030738240_1] or SXIM_RS20820 [WP_046724862_1]

24. Succinate-semialdehyde dehydrogenase (NADP) (SSALy), EC 1.2.1.79
   H2O + Nicotinamide adenine dinucleotide phosphate + Succinic semialdehyde -> 2 H+ + Nicotinamide adenine dinucleotide phosphate - reduced + Succinate  (cytosol)
   Genes: SXIM_RS22005 [WP_030738240_1] or SXIM_RS20820 [WP_046724862_1] or SXIM_RS16540 [WP_078846946_1]

25. Aminopeptidase (pro-gly) (AMPTASEPG)
   H2O + L-Prolinylglycine -> Glycine + L-Proline  (cytosol)
   Genes: SXIM_RS05425 [WP_030734570_1]

26. Carbamoyl-phosphate synthase (glutamine-hydrolysing) (CBPS), EC 6.3.5.5
   2 ATP + L-Glutamine + H2O + Bicarbonate -> 2 ADP + Carbamoyl phosphate + L-Glutamate + 2 H+ + Phosphate  (cytosol)
   Genes: carA [WP_030727058_1] or carB [WP_046722729_1]

Genes: gabT, SXIM_RS17370, SXIM_RS21950, WP_030727295.1, argJ, SXIM_RS11260, SXIM_RS25635, SXIM_RS02100, speB, WP_078635317.1, argC, SXIM_RS05425, argH, argG, carA, carB, SXIM_RS07495, proB, argF, rocD, paaN, pruA, proC, SXIM_RS21465, SXIM_RS22005, SXIM_RS20820, SXIM_RS16540